Organism: Cupriavidus gilardii J11. Proteins placed by automatic annotation (unreviewed entries).

Sub-pathway: 1-deoxy-D-xylulose 5-phosphate from D-glyceraldehyde 3-phosphate and pyruvate
Step 1 of 1: 1-deoxy-D-xylulose-5-phosphate synthase (EC 2.2.1.7). Genes: dxs (L602_000100001150, A0A562BVF4)
  D-glyceraldehyde 3-phosphate + pyruvate + H(+) = 1-deoxy-D-xylulose 5-phosphate + CO2 [RHEA:12605]

Pathway: 1-deoxy-D-xylulose 5-phosphate biosynthesis (metabolic intermediate biosynthesis) in Cupriavidus gilardii J11.
